Xylene degradation - Limnobacter profundi
KEGG pathway limn00622
Organism: Limnobacter profundi (Prokaryotes > Bacteria > Betaproteobacteria > Limnobacter)
Genes are placed on KEGG's reference pathway by orthology. The organism may not use every step.
Class: Metabolism > Xenobiotics biodegradation and metabolism

Catechol meta-cleavage, catechol => acetyl-CoA / 4-methylcatechol => propanoyl-CoA (module M00569, complete in this genome):
(1) Catechol => 2-Hydroxymuconate semialdehyde. Catechol + Oxygen <=> 2-Hydroxymuconate semialdehyde (R00816, EC 1.13.11.2). Catalysed by catechol 2,3-dioxygenase: HKT17_03870.
(2) 2-Hydroxymuconate semialdehyde => 2-Hydroxymuconate. 2-Hydroxymuconate semialdehyde + NAD+ + H2O <=> 2-Hydroxymuconate + NADH + H+ (R02762, EC 1.2.1.85). Catalysed by aminomuconate-semialdehyde/2-hydroxymuconate-6-semialdehyde dehydrogenase: HKT17_03810.
(3) 2-Hydroxymuconate <=> gamma-Oxalocrotonate (R03966, EC 5.3.2.6). Catalysed by 4-oxalocrotonate tautomerase: HKT17_03840.
(4) gamma-Oxalocrotonate => 2-Hydroxy-2,4-pentadienoate. gamma-Oxalocrotonate <=> 2-Hydroxy-2,4-pentadienoate + CO2 (R02602, EC 4.1.1.77). Catalysed by 2-oxo-3-hexenedioate decarboxylase: dmpH (HKT17_03835).
  Alternative to steps 2-4: 2-Hydroxymuconate semialdehyde => 2-Hydroxy-2,4-pentadienoate. 2-Hydroxy-2,4-pentadienoate + Formate <=> 2-Hydroxymuconate semialdehyde + H2O (R02604, EC 3.7.1.9). Catalysed by 2-hydroxymuconate-semialdehyde hydrolase: HKT17_03815.
(5) 2-Hydroxy-2,4-pentadienoate => 4-Hydroxy-2-oxopentanoate. 2-Hydroxy-2,4-pentadienoate + H2O <=> 4-Hydroxy-2-oxopentanoate (R02601, EC 4.2.1.80). Catalysed by 2-oxopent-4-enoate/cis-2-oxohex-4-enoate hydratase: dmpE (HKT17_03820).
(6) 4-Hydroxy-2-oxopentanoate => Pyruvate + Acetaldehyde. Acetaldehyde + Pyruvate <=> 4-Hydroxy-2-oxopentanoate (R00750, EC 4.1.3.39). Catalysed by 4-hydroxy-2-oxovalerate/4-hydroxy-2-oxohexanoate aldolase: dmpG (HKT17_03830).
(7) Acetaldehyde <=> Acetyl-CoA. Acetaldehyde + CoA + NAD+ <=> Acetyl-CoA + NADH + H+ (R00228, EC 1.2.1.10). Catalysed by acetaldehyde/propanal dehydrogenase: HKT17_03825.
(8) New starting compound: 4-Methylcatechol => 2-Hydroxy-5-methyl-cis,cis-muconic semialdehyde. 4-Methylcatechol + Oxygen <=> 2-Hydroxy-5-methyl-cis,cis-muconic semialdehyde (R05295, EC 1.13.11.2). Catalysed by catechol 2,3-dioxygenase: HKT17_03870.
(9) 2-Hydroxy-5-methyl-cis,cis-muconic semialdehyde => 2-Hydroxy-5-methyl-cis,cis-muconate. 2-Hydroxy-5-methyl-cis,cis-muconic semialdehyde + NAD+ + H2O <=> 2-Hydroxy-5-methyl-cis,cis-muconate + NADH + H+ (R05353, EC 1.2.1.85). Catalysed by aminomuconate-semialdehyde/2-hydroxymuconate-6-semialdehyde dehydrogenase: HKT17_03810.
(10) 2-Hydroxy-5-methyl-cis,cis-muconate <=> 2-Oxo-5-methyl-cis-muconate (R05389, EC 5.3.2.6). Catalysed by 4-oxalocrotonate tautomerase: HKT17_03840.
(11) 2-Oxo-5-methyl-cis-muconate => 2-Hydroxy-cis-hex-2,4-dienoate. 2-Oxo-5-methyl-cis-muconate <=> 2-Hydroxy-cis-hex-2,4-dienoate + CO2 (R05374, EC 4.1.1.77). Catalysed by 2-oxo-3-hexenedioate decarboxylase: dmpH.
  Alternative to steps 9-11: 2-Hydroxy-5-methyl-cis,cis-muconic semialdehyde => 2-Hydroxy-cis-hex-2,4-dienoate. 2-Hydroxy-5-methyl-cis,cis-muconic semialdehyde + H2O <=> Formate + 2-Hydroxy-cis-hex-2,4-dienoate (R05865, EC 3.7.1.9). Catalysed by 2-hydroxymuconate-semialdehyde hydrolase: HKT17_03815.
(12) 2-Hydroxy-cis-hex-2,4-dienoate => 4-Hydroxy-2-oxohexanoic acid. 2-Hydroxy-cis-hex-2,4-dienoate + H2O <=> 4-Hydroxy-2-oxohexanoic acid (R05864, EC 4.2.1.132). Catalysed by 2-oxopent-4-enoate/cis-2-oxohex-4-enoate hydratase: dmpE.
(13) 4-Hydroxy-2-oxohexanoic acid => Pyruvate + Propanal. Propanal + Pyruvate <=> 4-Hydroxy-2-oxohexanoic acid (R05298, EC 4.1.3.43). Catalysed by 4-hydroxy-2-oxovalerate/4-hydroxy-2-oxohexanoate aldolase: dmpG.
(14) Propanal <=> Propanoyl-CoA. Propanal + NAD+ + CoA <=> Propanoyl-CoA + NADH + H+ (R09097, EC 1.2.1.87). Catalysed by acetaldehyde/propanal dehydrogenase: HKT17_03825.

Further reactions:
  2,3-Dihydroxytoluene => 2-Hydroxy-6-keto-2,4-heptadienoate. 2,3-Dihydroxytoluene + Oxygen <=> 2-Hydroxy-6-keto-2,4-heptadienoate (R04089, EC 1.13.11.2). Catalysed by catechol 2,3-dioxygenase: HKT17_03870.

Modules complete in this genome:
  Catechol meta-cleavage, catechol => acetyl-CoA / 4-methylcatechol => propanoyl-CoA (M00569)
